Cofactor and Prosthetic Group Biosynthesis in Herminiimonas arsenicoxydans
Subsystem of EMBL GEMs Herminiimonas arsenicoxydans, a genome-scale metabolic model of Herminiimonas arsenicoxydans. It holds 139 reactions and 117 genes.
The model file names no subsystems; reactions are grouped by the subsystem or pathway that their identifiers have in BiGG, VMH, KEGG or MetaCyc, so a group may be only a fragment of its pathway.

1. 4-amino-4-deoxychorismate synthase, EC 2.6.1.85
   Chorismate + L-Glutamine → 4-amino-4-deoxychorismate + L-Glutamate  (cytosol)
   Genes: WP_011872349.1

2. 4-aminobenzoate synthase, EC 4.1.3.38
   4-amino-4-deoxychorismate → 4-Aminobenzoate + H+ + Pyruvate  (cytosol)
   Genes: WP_011872349.1 or WP_041323263.1

3. Dihydropteroate synthase, EC 2.5.1.15
   4-Aminobenzoate + 6-hydroxymethyl-dihydropterin pyrophosphate → Dihydropteroate + Diphosphate  (cytosol)
   Genes: WP_011870684.1

4. Dihydrofolate synthase, EC 6.3.2.17
   ATP + Dihydropteroate + L-Glutamate → ADP + 7,8-Dihydrofolate + H+ + Phosphate  (cytosol)
   Genes: WP_041322238.1

5. Dihydrofolate reductase, EC 1.5.1.3
   7,8-Dihydrofolate + H+ + NADPH ⇌ NADP+ + 5,6,7,8-Tetrahydrofolate  (cytosol)
   Genes: WP_011870571.1

6. 1-deoxy-D-xylulose 5-phosphate synthase, EC 2.2.1.7
   Glyceraldehyde 3-phosphate + H+ + Pyruvate → CO2 + 1-deoxy-D-xylulose 5-phosphate  (cytosol)
   Genes: WP_041322014.1

7. 1-deoxy-D-xylulose reductoisomerase, EC 1.1.1.267
   1-deoxy-D-xylulose 5-phosphate + H+ + NADPH → 2-C-methyl-D-erythritol 4-phosphate + NADP+  (cytosol)
   Genes: WP_011870848.1

8. 2-C-methyl-D-erythritol 4-phosphate cytidylyltransferase, EC 2.7.7.60
   2-C-methyl-D-erythritol 4-phosphate + CTP + H+ → 4-(cytidine 5'-diphospho)-2-C-methyl-D-erythritol + Diphosphate  (cytosol)
   Genes: WP_011871385.1

9. 4-(cytidine 5'-diphospho)-2-C-methyl-D-erythritol kinase, EC 2.7.1.148
   4-(cytidine 5'-diphospho)-2-C-methyl-D-erythritol + ATP → 2-phospho-4-(cytidine 5'-diphospho)-2-C-methyl-D-erythritol + ADP + H+  (cytosol)
   Genes: WP_011872262.1

10. 2-C-methyl-D-erythritol 2,4-cyclodiphosphate synthase, EC 4.6.1.12
   2-phospho-4-(cytidine 5'-diphospho)-2-C-methyl-D-erythritol → 2-C-methyl-D-erythritol 2,4-cyclodiphosphate + CMP  (cytosol)
   Genes: WP_011871384.1

11. 2C-methyl-D-erythritol 2,4 cyclodiphosphate dehydratase
   2-C-methyl-D-erythritol 2,4-cyclodiphosphate + NADH → 1-hydroxy-2-methyl-2-(E)-butenyl 4-diphosphate + H2O + NAD+  (cytosol)
   Genes: WP_011870774.1

12. 1-hydroxy-2-methyl-2-(E)-butenyl 4-diphosphate reductase (dmpp), EC 1.17.1.2
   H+ + 1-hydroxy-2-methyl-2-(E)-butenyl 4-diphosphate + NADH → Dimethylallyl diphosphate + H2O + NAD+  (cytosol)
   Genes: WP_011871854.1 or WP_083781013.1

13. Dimethylallyltranstransferase, EC 2.5.1.1
   Dimethylallyl diphosphate + Isopentenyl diphosphate → Geranyl diphosphate + Diphosphate  (cytosol)
   Genes: WP_041322011.1

14. Geranyltranstransferase, EC 2.5.1.10
   Geranyl diphosphate + Isopentenyl diphosphate → Farnesyl diphosphate + Diphosphate  (cytosol)
   Genes: WP_011871240.1 or WP_041322011.1

15. Heme O synthase, EC 2.5.1.-
   Farnesyl diphosphate + H2O + Protoheme → Heme O + Diphosphate  (cytosol)
   Genes: WP_011872279.1

16. Octaprenyl pyrophosphate synthase, EC 2.5.1.90
   Farnesyl diphosphate + 5 Isopentenyl diphosphate → All-trans-Octaprenyl diphosphate + 5 Diphosphate  (cytosol)
   Genes: WP_011872161.1

17. 1,4-dihydroxy-2-naphthoate octaprenyltransferase
   1,4-Dihydroxy-2-naphthoate + All-trans-Octaprenyl diphosphate → 2-Demethylmenaquinone 8 + CO2 + H+ + Diphosphate  (cytosol)

18. S-adenosylmethione:2-demethylmenaquinone methyltransferase
   2-Demethylmenaquinone 8 + S-Adenosyl-L-methionine → S-Adenosyl-L-homocysteine + H+ + Menaquinone 8  (cytosol)
   Genes: WP_011872226.1

19. L-aspartate oxidase
   L-Aspartate + Menaquinone 8 → H+ + Iminoaspartate + Menaquinol 8  (cytosol)
   Genes: WP_011870891.1

20. Quinolinate synthase, EC 2.5.1.72
   Dihydroxyacetone phosphate + Iminoaspartate → 2 H2O + Phosphate + Quinolinate  (cytosol)
   Genes: WP_011870605.1

21. Nicotinate-nucleotide diphosphorylase (carboxylating), EC 2.4.2.19
   2 H+ + 5-Phospho-alpha-D-ribose 1-diphosphate + Quinolinate → CO2 + Nicotinate D-ribonucleotide + Diphosphate  (cytosol)
   Genes: WP_011870606.1

22. Hydroxybenzoate octaprenyltransferase, EC 2.5.1.39
   4-Hydroxybenzoate + All-trans-Octaprenyl diphosphate → 3-Octaprenyl-4-hydroxybenzoate + Diphosphate  (cytosol)
   Genes: WP_011869872.1

23. Octaprenyl-hydroxybenzoate decarboxylase, EC 4.1.1.98
   3-Octaprenyl-4-hydroxybenzoate + H+ → 2-Octaprenylphenol + CO2  (cytosol)
   Genes: WP_011872385.1 or WP_041322210.1 or (WP_011872385.1 and WP_041322210.1)

24. 2-Octaprenylphenol hydroxylase
   2-Octaprenylphenol + 0.5 O2 → 2-Octaprenyl-6-hydroxyphenol  (cytosol)
   Genes: WP_011872223.1

25. Undecaprenyl diphosphate synthase, EC 2.5.1, 2.5.1.31, 2.5.1.
   Farnesyl diphosphate + 8 Isopentenyl diphosphate → 8 Diphosphate + Undecaprenyl diphosphate  (cytosol)
   Genes: WP_011870846.1

26. 1-hydroxy-2-methyl-2-(E)-butenyl 4-diphosphate reductase (ipdp), EC 1.17.1.2
   H+ + 1-hydroxy-2-methyl-2-(E)-butenyl 4-diphosphate + NADH → H2O + Isopentenyl diphosphate + NAD+  (cytosol)
   Genes: WP_011871854.1 or WP_083781013.1

27. Pyridoxine 5'-phosphate synthase
   1-deoxy-D-xylulose 5-phosphate + NAD+ + O-Phospho-4-hydroxy-L-threonine → CO2 + H+ + 2 H2O + NADH + Pyridoxine 5'-phosphate + Phosphate  (cytosol)
   Genes: WP_011869937.1 and WP_011871478.1

28. Pyridoxine 5'-phosphate oxidase, EC 1.4.3.5
   O2 + Pyridoxine 5'-phosphate → Hydrogen peroxide + Pyridoxal 5'-phosphate  (cytosol)
   Genes: WP_011871978.1

29. D-alanine transaminase
   D-Alanine + Pyridoxal 5'-phosphate → Pyridoxamine 5'-phosphate + Pyruvate  (cytosol)
   Genes: WP_011871774.1

30. Hypothetical enyme, EC 3.1.3.74
   H2O + Pyridoxamine 5'-phosphate → Phosphate + Pyridoxamine  (cytosol)

31. Pyridoxamine 5'-phosphate oxidase, EC 1.4.3.5
   H2O + O2 + Pyridoxamine 5'-phosphate → Hydrogen peroxide + Ammonium + Pyridoxal 5'-phosphate  (cytosol)
   Genes: WP_011871978.1

32. Alanine transaminase
   L-Alanine + Pyridoxal 5'-phosphate → Pyridoxamine 5'-phosphate + Pyruvate  (cytosol)
   Genes: WP_011871774.1

33. Thiazole phosphate synthesis
   ATP + L-Cysteine + 1-deoxy-D-xylulose 5-phosphate + L-Tyrosine → 4-Methyl-5-(2-phosphoethyl)-thiazole + L-Alanine + AMP + CO2 + H+ + H2O + Diphosphate + 4-Hydroxy-benzyl alcohol  (cytosol)
   Genes: WP_041322155.1

34. Thiamine-phosphate diphosphorylase, EC 2.5.1.3
   2-Methyl-4-amino-5-hydroxymethylpyrimidine diphosphate + 4-Methyl-5-(2-phosphoethyl)-thiazole + H+ → Diphosphate + Thiamin monophosphate  (cytosol)
   Genes: WP_011869838.1

35. Thiamine-phosphate kinase, EC 2.7.4.16
   ATP + Thiamin monophosphate → ADP + Thiamine diphosphate  (cytosol)
   Genes: WP_041322155.1

36. Thiamin pyrophosphatase, EC 3.6.1.15
   H2O + Thiamine diphosphate → H+ + Phosphate + Thiamin monophosphate  (cytosol)
   Genes: WP_011869897.1

37. Thiazole phosphate synthesis
   ATP + Dehydroglycine + 1-deoxy-D-xylulose 5-phosphate + H+ + IscS with bound sulfur + NADPH → 4-Methyl-5-(2-phosphoethyl)-thiazole + AMP + CO2 + 2 H2O + IscS sulfur acceptor protein + NADP+ + Diphosphate  (cytosol)

38. ISC Cysteine desulfuration
   L-Cysteine + IscS sulfur acceptor protein → L-Alanine + IscS with bound sulfur  (cytosol)
   Genes: WP_011871642.1

39. ISC [2Fe-2S] regeneration
   [2Fe-1S] desulfurated iron-sulfur cluster + IscS with bound sulfur + IscU scaffold protein → 4 H+ + IscS sulfur acceptor protein + IscU with bound [2Fe-2S] cluster  (cytosol)
   Genes: WP_011871641.1 and WP_011871642.1

40. ISC [2Fe-2S] Synthesis II
   FADH2 + 2 Fe2+ + 2 IscS with bound sulfur + IscU with bound [2Fe-2S] cluster → FAD + 6 H+ + 2 IscS sulfur acceptor protein + IscU with two bound [2Fe-2S] clusters  (cytosol)
   Genes: WP_011871641.1 and WP_011871642.1 and WP_011872491.1

41. ISC [4Fe-4S] Reduction
   FADH2 + 2 H+ + IscU with two bound [2Fe-2S] clusters → FAD + IscU with bound [4Fe-4S] cluster  (cytosol)
   Genes: WP_011871641.1

42. ISC [4Fe-4S] Transfer
   4 H+ + IscU with bound [4Fe-4S] cluster → [4Fe-4S] iron-sulfur cluster + IscU scaffold protein  (cytosol)
   Genes: WP_011871640.1 and WP_011871641.1

43. Iron-sulfur cluster damage (peroxide, spontaneous)
   2 [4Fe-4S] iron-sulfur cluster + 2 H+ + Hydrogen peroxide → 2 [3Fe-4S] damaged iron-sulfur cluster + 2 Fe3+ + 2 H2O  (cytosol)
   Genes: none (spontaneous)

44. Iron-sulfur cluster repair
   [3Fe-4S] damaged iron-sulfur cluster + Fe2+ → [4Fe-4S] iron-sulfur cluster  (cytosol)
   Genes: WP_011870870.1

45. Lipoate synthase
   [4Fe-4S] iron-sulfur cluster + 2 S-Adenosyl-L-methionine + H+ + NAD+ + Octanoate (protein bound) → [2Fe-2S] iron-sulfur cluster + 2 5'-Deoxyadenosine + 2 Fe2+ + Lipoate (protein bound) + 2 L-Methionine + NADH  (cytosol)
   Genes: WP_011872369.1

46. Biotin synthase
   [2Fe-2S] iron-sulfur cluster + S-Adenosyl-L-methionine + Dethiobiotin → [2Fe-1S] desulfurated iron-sulfur cluster + Biotin + 5'-Deoxyadenosine + H+ + L-Methionine  (cytosol)
   Genes: WP_011869687.1

47. Biotin synthase, EC 2.8.1.6
   Dethiobiotin + 2 Sulfur ⇌ Biotin + Hydrogen sulfide  (cytosol)

48. 5'-deoxyadenosine nuclosidase
   5'-Deoxyadenosine + H2O → 5'-deoxyribose + Adenine  (cytosol)

49. Ferrochelatase, EC 4.99.1.1
   Fe2+ + Protoporphyrin → 2 H+ + Protoheme  (cytosol)
   Genes: WP_011872030.1

50. Sirohydrochlorin ferrochelatase, EC 4.99.1.4
   Fe2+ + Sirohydrochlorin → 3 H+ + Siroheme  (cytosol)
   Genes: WP_011871791.1

51. ISC [2Fe-2S] Transfer
   4 H+ + IscU with bound [2Fe-2S] cluster → [2Fe-2S] iron-sulfur cluster + IscU scaffold protein  (cytosol)
   Genes: WP_011871640.1 and WP_011871641.1

52. MoaD sulfuration (nadh, assumed)
   IscS with bound sulfur + MoaD Protein with bound AMP + NADH → AMP + IscS sulfur acceptor protein + MoaD Protein with thiocarboxylate + NAD+  (cytosol)
   Genes: WP_011871556.1 and WP_011871642.1

53. Molybdopterin synthase
   Cyclic pyranopterin monophosphate + Cu2+ + 2 MoaD Protein with thiocarboxylate → 5 H+ + 2 MoaD Protein with carboxylate + Molybdopterin  (cytosol)
   Genes: WP_011871555.1 and WP_011871556.1

54. Molybdopterin synthase sulfurylase
   ATP + H+ + MoaD Protein with carboxylate → MoaD Protein with bound AMP + Diphosphate  (cytosol)
   Genes: WP_011871980.1 or WP_041322721.1

55. Molybdopterin adenylyltransferase, EC 2.7.7.75
   ATP + H+ + Molybdopterin → Adenylated molybdopterin + Diphosphate  (cytosol)
   Genes: WP_011870515.1

56. Bis-molybdenum cofactor synthase
   Molybdenum cofactor + Adenylated molybdopterin → AMP + Bis-molybdenum cofactor + Cu2+  (cytosol)
   Genes: WP_011870909.1

57. Bis-molybdopterin guanine dinucleotide synthase (single GDP)
   Bis-molybdenum cofactor + GTP + H+ → Bis-molybdopterin mono-guanine dinucleotide + Diphosphate  (cytosol)
   Genes: WP_011870910.1 or WP_011870923.1 or (WP_011870910.1 and WP_011871141.1)

58. Bis-molybdopterin guanine dinucleotide synthase
   Bis-molybdopterin mono-guanine dinucleotide + GTP + H+ → Bis-molybdopterin guanine dinucleotide + Diphosphate  (cytosol)
   Genes: WP_011870910.1 or WP_011870923.1 or (WP_011870910.1 and WP_011871141.1)

59. Molybdenum cofactor synthase
   2 H+ + Molybdate + Adenylated molybdopterin → AMP + Cu2+ + H2O + Molybdenum cofactor  (cytosol)
   Genes: WP_011870909.1

60. Gamma-glutamylcysteine synthetase, EC 6.3.2.2
   ATP + L-Cysteine + L-Glutamate → ADP + Gamma-L-Glutamyl-L-cysteine + H+ + Phosphate  (cytosol)
   Genes: WP_041322215.1

61. Glutathione synthetase, EC 6.3.2.3
   ATP + Gamma-L-Glutamyl-L-cysteine + Glycine → ADP + Reduced glutathione + H+ + Phosphate  (cytosol)
   Genes: WP_041321942.1

62. Formaldehyde glutathione ligase (spontaneous), EC 4.4.1.22
   Formaldehyde + Reduced glutathione ⇌ Hydroxymethylglutathione  (cytosol)
   Genes: none (spontaneous)

63. Formaldehyde dehydrogenase, EC 1.1.1, 1.1.1.284
   Hydroxymethylglutathione + NAD+ ⇌ S-Formylglutathione + H+ + NADH  (cytosol)
   Genes: WP_011870586.1 or WP_011871467.1

64. S-Formylglutathione hydralase, EC 3.1.2.12
   S-Formylglutathione + H2O → Formate + Reduced glutathione + H+  (cytosol)
   Genes: WP_011871465.1

65. Glutathione oxidoreductase, EC 1.8.1.7
   Oxidized glutathione + H+ + NADPH ⇌ 2 Reduced glutathione + NADP+  (cytosol)

66. Glutamyl-tRNA synthetase, EC 6.1.1.24
   ATP + L-Glutamate + TRNA (Glu) → AMP + L-Glutamyl-tRNA(Glu) + Diphosphate  (cytosol)
   Genes: WP_011870501.1

67. Glutamyl-tRNA reductase, EC 1.2.1.70
   L-Glutamyl-tRNA(Glu) + H+ + NADPH → L-Glutamate 1-semialdehyde + NADP+ + TRNA (Glu)  (cytosol)
   Genes: WP_011869769.1

68. Glutamate-1-semialdehyde aminotransferase, EC 5.4.3.8
   L-Glutamate 1-semialdehyde ⇌ 5-Amino-4-oxopentanoate  (cytosol)
   Genes: WP_011870639.1 or WP_011872124.1

69. Porphobilinogen synthase, EC 4.2.1.24
   2 5-Amino-4-oxopentanoate → H+ + 2 H2O + Porphobilinogen  (cytosol)
   Genes: WP_011872500.1

70. Hydroxymethylbilane synthase, EC 4.3.1.8
   H2O + 4 Porphobilinogen → Hydroxymethylbilane + 4 Ammonium  (cytosol)
   Genes: WP_011870526.1

71. Uroporphyrinogen-III synthase, EC 4.2.1.75
   Hydroxymethylbilane → H2O + Uroporphyrinogen III  (cytosol)
   Genes: WP_011870527.1 or WP_011871791.1

72. Uroporphyrinogen methyltransferase, EC 2.1.1.107
   2 S-Adenosyl-L-methionine + Uroporphyrinogen III → 2 S-Adenosyl-L-homocysteine + Dihydrosirohydrochlorin + H+  (cytosol)
   Genes: WP_011869999.1 or WP_011871791.1 or WP_041322205.1

73. Sirohydrochlorin dehydrogenase (NAD), EC 1.3.1.76
   Dihydrosirohydrochlorin + NAD+ → H+ + NADH + Sirohydrochlorin  (cytosol)
   Genes: WP_011871791.1

74. Uroporphyrinogen decarboxylase (uroporphyrinogen III), EC 4.1.1.37
   4 H+ + Uroporphyrinogen III → 4 CO2 + Coproporphyrinogen III  (cytosol)
   Genes: WP_011872739.1

75. Coproporphyrinogen oxidase (O2 required), EC 1.3.3.3
   Coproporphyrinogen III + 2 H+ + O2 → 2 CO2 + 2 H2O + Protoporphyrinogen IX  (cytosol)
   Genes: WP_083780986.1

76. Protoporphyrinogen oxidase (aerobic), EC 1.3.3.4
   1.5 O2 + Protoporphyrinogen IX → 3 H2O + Protoporphyrin  (cytosol)
   Genes: WP_011869766.1 or WP_011872045.1

77. Oxygen Independent coproporphyrinogen-III oxidase, EC 1.3.99.22
   2 S-Adenosyl-L-methionine + Coproporphyrinogen III → 2 CO2 + 2 5'-Deoxyadenosine + 2 L-Methionine + Protoporphyrinogen IX  (cytosol)
   Genes: WP_011871136.1 or WP_011871533.1 or WP_041321920.1

78. O-Phospho-4-hydroxy-L-threonine:2-oxoglutarate aminotransferase, EC 2.6.1.52
   L-Glutamate + 2-Oxo-3-hydroxy-4-phosphobutanoate ⇌ 2-Oxoglutarate + O-Phospho-4-hydroxy-L-threonine  (cytosol)
   Genes: WP_011871961.1

79. S-adenosylmethione:2-demthylmenaquinole methyltransferase (menaquinone 8), EC 2.1.1.163
   2-Demethylmenaquinol 8 + S-Adenosyl-L-methionine → S-Adenosyl-L-homocysteine + H+ + Menaquinol 8  (cytosol)
   Genes: WP_011872226.1

80. 4-amino-2-methyl-5-phosphomethylpyrimidine synthetase
   5-amino-1-(5-phospho-D-ribosyl)imidazole + H2O → 4-Amino-2-methyl-5-phosphomethylpyrimidine + 2 Formate + 4 H+  (cytosol)
   Genes: WP_011869907.1

81. Phosphomethylpyrimidine kinase, EC 2.7.4.7
   4-Amino-2-methyl-5-phosphomethylpyrimidine + ATP → 2-Methyl-4-amino-5-hydroxymethylpyrimidine diphosphate + ADP  (cytosol)
   Genes: WP_011869838.1 or WP_011871663.1

82. 2-Methyl-4-amino-5-hydroxymethylpyrimidine diphosphatase
   2-Methyl-4-amino-5-hydroxymethylpyrimidine diphosphate + H2O → 4-Amino-2-methyl-5-phosphomethylpyrimidine + H+ + Phosphate  (cytosol)
   Genes: WP_011869897.1

83. 4-amino-2-methyl-5-phosphomethylpyrimidine synthetase
   5-amino-1-(5-phospho-D-ribosyl)imidazole + H2O + NAD+ → 4-Amino-2-methyl-5-phosphomethylpyrimidine + 2 Formate + 3 H+ + NADH  (cytosol)
   Genes: WP_011869907.1

84. Aspartate 1-decarboxylase, EC 4.1.1.15
   L-Aspartate + H+ → Beta-Alanine + CO2  (cytosol)
   Genes: WP_011869898.1

85. Pantothenate synthase, EC 6.3.2.1
   Beta-Alanine + ATP + (R)-Pantoate → AMP + H+ + (R)-Pantothenate + Diphosphate  (cytosol)
   Genes: WP_011870495.1

86. Pantothenate kinase, EC 2.7.1.33
   ATP + (R)-Pantothenate → D-4'-Phosphopantothenate + ADP + H+  (cytosol)
   Genes: WP_011872356.1

87. Phosphopantothenate-cysteine ligase, EC 6.3.2.5
   D-4'-Phosphopantothenate + CTP + L-Cysteine → N-((R)-4-Phosphopantothenoyl)-L-cysteine + CMP + H+ + Diphosphate  (cytosol)
   Genes: WP_011870371.1

88. Phosphopantothenoylcysteine decarboxylase, EC 4.1.1.36
   N-((R)-4-Phosphopantothenoyl)-L-cysteine + H+ → CO2 + Pantetheine 4'-phosphate  (cytosol)
   Genes: WP_011870371.1

89. Pantetheine-phosphate adenylyltransferase, EC 2.7.7.3
   ATP + H+ + Pantetheine 4'-phosphate → Dephospho-CoA + Diphosphate  (cytosol)
   Genes: WP_011872270.1

90. Dephospho-CoA kinase, EC 2.7.1.24
   ATP + Dephospho-CoA → ADP + CoA + H+  (cytosol)
   Genes: WP_011872165.1

91. L-aspartate oxidase
   L-Aspartate + Ubiquinone-8 → H+ + Iminoaspartate + Ubiquinol-8  (cytosol)
   Genes: WP_011870891.1

92. L-aspartate oxidase, EC 1.5.99
   L-Aspartate + Fumarate → H+ + Iminoaspartate + Succinate  (cytosol)
   Genes: WP_011870891.1

93. L-aspartate oxidase, EC 1.4.3.16
   L-Aspartate + O2 → H+ + Hydrogen peroxide + Iminoaspartate  (cytosol)
   Genes: WP_011870891.1

94. Biotin synthase (ala-L producing)
   L-Cysteine + Dethiobiotin → L-Alanine + Biotin + 2 H+  (cytosol)
   Genes: WP_011869687.1

95. Biotin synthase, EC 2.8.1.6
   S-Adenosyl-L-methionine + Dethiobiotin + Sulfur → Biotin + 5'-Deoxyadenosine + H+ + L-Methionine  (cytosol)
   Genes: WP_011869687.1

96. Cyclic pyranopterin monophosphate synthase, EC 4.1.99.18
   GTP + H2O → Cyclic pyranopterin monophosphate + Diphosphate  (cytosol)
   Genes: WP_011870911.1 and WP_011871997.1

97. 3,4-Dihydroxy-2-butanone-4-phosphate synthase, EC 4.1.99.12
   D-Ribulose 5-phosphate → 3,4-dihydroxy-2-butanone 4-phosphate + Formate + H+  (cytosol)
   Genes: WP_011870553.1

98. Riboflavin synthase, EC 2.5.1.78
   4-(1-D-Ribitylamino)-5-aminouracil + 3,4-dihydroxy-2-butanone 4-phosphate → 6,7-Dimethyl-8-(1-D-ribityl)lumazine + 2 H2O + Phosphate  (cytosol)
   Genes: WP_011870554.1 or WP_011871507.1 or (WP_011871507.1 and WP_011871765.1)

99. Riboflavin synthase, EC 2.5.1.9
   2 6,7-Dimethyl-8-(1-D-ribityl)lumazine → 4-(1-D-Ribitylamino)-5-aminouracil + Riboflavin  (cytosol)
   Genes: WP_011871507.1 or WP_011871765.1 or (WP_011871507.1 and WP_011871765.1)

100. Riboflavin kinase, EC 2.7.1.26
   ATP + Riboflavin → ADP + FMN + H+  (cytosol)
   Genes: WP_011870374.1

101. FMN adenylyltransferase, EC 2.7.7.2
   ATP + FMN + H+ → FAD + Diphosphate  (cytosol)
   Genes: WP_011870374.1

102. FMN reductase, EC 1.5.1.42
   FMN + H+ + NADH → Reduced FMN + NAD+  (cytosol)
   Genes: WP_011870999.1 or WP_011871923.1

103. FMN reductase, EC 1.5.1.39
   FMN + H+ + NADPH → Reduced FMN + NADP+  (cytosol)
   Genes: WP_011870999.1

104. 1,4-dihydroxy-2-napthoyl-CoA synthase
   H+ + O-Succinylbenzoyl-CoA → 1,4-dihydroxy-2-napthoyl-CoA + H2O  (cytosol)

105. 1,4-dihydroxy-2-napthoyl-CoA thioesterase
   1,4-dihydroxy-2-napthoyl-CoA + H2O → CoA + 1,4-Dihydroxy-2-naphthoate + H+  (cytosol)
   Genes: WP_011871797.1

106. Erythrose 4-phosphate dehydrogenase, EC 1.2.1.72
   D-Erythrose 4-phosphate + H2O + NAD+ ⇌ 4-Phospho-D-erythronate + 2 H+ + NADH  (cytosol)

107. Erythronate 4-phosphate (4per) dehydrogenase, EC 1.1.1.290
   4-Phospho-D-erythronate + NAD+ ⇌ H+ + NADH + 2-Oxo-3-hydroxy-4-phosphobutanoate  (cytosol)
   Genes: WP_011872811.1

108. GDP diphosphokinase, EC 2.7.6.5
   ATP + GDP → AMP + H+ + Guanosine 3',5'-bis(diphosphate)  (cytosol)
   Genes: WP_011871284.1 or WP_011871541.1

109. Guanosine-3',5'-bis(diphosphate) 3'-diphosphatase, EC 3.1.7.2
   H2O + Guanosine 3',5'-bis(diphosphate) → GDP + Diphosphate  (cytosol)
   Genes: WP_011871541.1

110. GTP cyclohydrolase I, EC 3.5.4.16
   GTP + H2O → 2-Amino-4-hydroxy-6-(erythro-1,2,3-trihydroxypropyl)dihydropteridine triphosphate + Formate + H+  (cytosol)
   Genes: WP_041322016.1 or WP_041323292.1

111. Dihydroneopterin triphosphate pyrophosphatase, EC 3.6.1.67
   2-Amino-4-hydroxy-6-(erythro-1,2,3-trihydroxypropyl)dihydropteridine triphosphate + H2O → Dihydroneopterin monophosphate + H+ + Diphosphate  (cytosol)
   Genes: WP_011871037.1 or WP_011871133.1 or WP_011872083.1 or WP_011872155.1 or WP_011872168.1 or WP_011872213.1

112. Dihydroneopterin monophosphate dephosphorylase, EC 3.6.1.-
   Dihydroneopterin monophosphate + H2O → Dihydroneopterin + Phosphate  (cytosol)
   Genes: WP_011871037.1 or WP_011871133.1 or WP_011872083.1 or WP_011872155.1

113. Dihydroneopterin aldolase reversible, EC 4.1.2.25
   Dihydroneopterin ⇌ 6-hydroxymethyl dihydropterin + Glycolaldehyde  (cytosol)

114. 6-hydroxymethyl-dihydropterin pyrophosphokinase, EC 2.7.6.3
   6-hydroxymethyl dihydropterin + ATP → 6-hydroxymethyl-dihydropterin pyrophosphate + AMP + H+  (cytosol)
   Genes: WP_011872018.1

115. GTP cyclohydrolase II (25drapp), EC 3.5.4.25
   GTP + 3 H2O → 2,5-Diamino-6-(ribosylamino)-4-(3H)-pyrimidinone 5'-phosphate + Formate + 2 H+ + Diphosphate  (cytosol)

116. Diaminohydroxyphosphoribosylaminopryrimidine deaminase (25drapp), EC 3.5.4.26
   2,5-Diamino-6-(ribosylamino)-4-(3H)-pyrimidinone 5'-phosphate + H+ + H2O → 5-Amino-6-(5'-phosphoribosylamino)uracil + Ammonium  (cytosol)
   Genes: WP_011871766.1

117. 5-amino-6-(5-phosphoribosylamino)uracil reductase, EC 1.1.1.193
   5-Amino-6-(5'-phosphoribosylamino)uracil + H+ + NADPH → 5-Amino-6-(5'-phosphoribitylamino)uracil + NADP+  (cytosol)
   Genes: WP_011871766.1

118. Pyrimidine phosphatase, EC 3.1.3.-
   5-Amino-6-(5'-phosphoribitylamino)uracil + H2O → 4-(1-D-Ribitylamino)-5-aminouracil + Phosphate  (cytosol)

119. GTP diphosphokinase, EC 2.7.6.5
   ATP + GTP → AMP + Guanosine 3'-diphosphate 5'-triphosphate + H+  (cytosol)
   Genes: WP_011871284.1

120. Guanosine 3'-diphosphate 5'-triphosphate 3'-diphosphatase, EC 3.1.7.2
   Guanosine 3'-diphosphate 5'-triphosphate + H2O → GTP + Diphosphate  (cytosol)
   Genes: WP_011871541.1

121. Guanosine-5'-triphosphate,3'-diphosphate diphosphatase, EC 3.6.1.40
   Guanosine 3'-diphosphate 5'-triphosphate + H2O → H+ + Phosphate + Guanosine 3',5'-bis(diphosphate)  (cytosol)
   Genes: WP_011870612.1

122. Hydroxymethylpyrimidine kinase (ATP), EC 2.7.1.49
   4-Amino-5-hydroxymethyl-2-methylpyrimidine + ATP → 4-Amino-2-methyl-5-phosphomethylpyrimidine + ADP + H+  (cytosol)
   Genes: WP_011869838.1 or WP_011871663.1

123. Isochorismate synthase, EC 5.4.4.2
   Chorismate ⇌ Isochorismate  (cytosol)

124. Isochorismatase, EC 3.3.2.1
   H2O + Isochorismate → 2,3-Dihydro-2,3-dihydroxybenzoate + Pyruvate  (cytosol)

125. 2,3-dihydro-2,3-dihydroxybenzoate dehydrogenase, EC 1.3.1.28
   2,3-Dihydro-2,3-dihydroxybenzoate + NAD+ ⇌ 2,3-Dihydroxybenzoate + H+ + NADH  (cytosol)
   Genes: WP_011871820.1

126. 2,3-dihydroxybenzoate adenylate synthase, EC 2.7.7.58
   2,3-Dihydroxybenzoate + ATP + H+ → (2,3-Dihydroxybenzoyl)adenylate + Diphosphate  (cytosol)

127. Enterochelin synthase
   3 (2,3-Dihydroxybenzoyl)adenylate + 3 L-seryl-AMP → 6 AMP + Enterochelin + 6 H+  (cytosol)

128. Lipoyl(octanoyl) transferase
   H+ + Octanoyl-ACP (n-C8:0ACP) → Acyl carrier protein + Octanoate (protein bound)  (cytosol)
   Genes: WP_011872368.1

129. 3-methyl-2-oxobutanoate hydroxymethyltransferase, EC 2.1.2.11
   3-Methyl-2-oxobutanoate + H2O + 5,10-Methylenetetrahydrofolate → 2-Dehydropantoate + 5,6,7,8-Tetrahydrofolate  (cytosol)
   Genes: WP_011872021.1

130. 2-dehydropantoate 2-reductase, EC 1.1.1.169
   2-Dehydropantoate + H+ + NADPH → NADP+ + (R)-Pantoate  (cytosol)
   Genes: WP_011869916.1

131. NAD diphosphatase, EC 3.6.1.9
   H2O + NAD+ → AMP + 2 H+ + NMN  (cytosol)
   Genes: WP_011870835.1 or WP_041323583.1

132. Nicotinamide-nucleotide adenylyltransferase, EC 2.7.7.18
   ATP + H+ + NMN → NAD+ + Diphosphate  (cytosol)
   Genes: WP_011870102.1

133. NAD kinase, EC 2.7.1.23
   ATP + NAD+ → ADP + H+ + NADP+  (cytosol)
   Genes: WP_011872032.1

134. NAD synthase (nh3), EC 6.3.1.5
   ATP + Deamino-NAD+ + Ammonium → AMP + H+ + NAD+ + Diphosphate  (cytosol)
   Genes: WP_011870533.1

135. Nicotinic acid mononucleotide pyrophosphorylase, EC 6.3.4.21
   ATP + H2O + Nicotinate + 5-Phospho-alpha-D-ribose 1-diphosphate → ADP + Nicotinate D-ribonucleotide + Phosphate + Diphosphate  (cytosol)
   Genes: WP_011869604.1

136. Pyridoxal kinase, EC 2.7.1.35
   ATP + Pyridoxal → ADP + H+ + Pyridoxal 5'-phosphate  (cytosol)

137. Ribosylnicotinamide kinase, EC 2.7.1.22
   ATP + N Ribosylnicotinamide C11H15N2O5 → ADP + H+ + NMN  (cytosol)

138. (L-seryl)adenylate synthase
   ATP + H+ + L-Serine ⇌ Diphosphate + L-seryl-AMP  (cytosol)
   Genes: WP_011872234.1

139. Tyrosine lyase, EC 4.1.99.19
   S-Adenosyl-L-methionine + NADPH + L-Tyrosine → P-Cresol + 5'-Deoxyadenosine + Dehydroglycine + H+ + L-Methionine + NADP+  (cytosol)
   Genes: WP_011869837.1

Genes: WP_011869897.1, WP_011872349.1, WP_041323263.1, WP_011871774.1, WP_011872226.1, WP_011869907.1, WP_011871766.1, WP_011869898.1, WP_011870891.1, WP_011870909.1, WP_011870910.1, WP_011870923.1, WP_011871141.1, WP_011869687.1, WP_011872262.1, WP_011870911.1, WP_011871997.1, WP_083780986.1, WP_011871136.1, WP_011871533.1, WP_041321920.1, WP_011870553.1, WP_011871820.1, WP_011870571.1, WP_041322238.1, WP_011871797.1, WP_011870684.1, WP_041322011.1, WP_011871854.1, WP_083781013.1, WP_011871037.1, WP_011871133.1, WP_011872083.1, WP_011872155.1, WP_011872168.1, WP_011872213.1, WP_011872165.1, WP_011869916.1, WP_011870848.1, WP_041322014.1, WP_011870586.1, WP_011871467.1, WP_011872030.1, WP_011870870.1, WP_011870374.1, WP_011870999.1, WP_011871923.1, WP_011870639.1, WP_011872124.1, WP_011871284.1, WP_011871541.1, WP_041322215.1, WP_011869769.1, WP_011870501.1, WP_011871240.1, WP_041321942.1, WP_041322016.1, WP_041323292.1, WP_011870612.1, WP_011869872.1, WP_011872279.1, WP_011870526.1, WP_011869838.1, WP_011871663.1, WP_011872018.1, WP_011871641.1, WP_011871642.1, WP_011872491.1, WP_011871640.1, WP_011872368.1, WP_011872369.1, WP_011870774.1, WP_011871384.1, WP_011871385.1, WP_011871556.1, WP_011872021.1, WP_011870515.1, WP_011871555.1, WP_011871980.1, WP_041322721.1, WP_011870835.1, WP_041323583.1, WP_011872032.1, WP_011870533.1, WP_011869604.1, WP_011870102.1, WP_011870606.1, WP_011872161.1, WP_011871961.1, WP_011872385.1, WP_041322210.1, WP_011872223.1, WP_011870495.1, WP_011871978.1, WP_011869937.1, WP_011871478.1, WP_011872811.1, WP_011872356.1, WP_011872500.1, WP_011870371.1, WP_011869766.1, WP_011872045.1, WP_011872270.1, WP_011870605.1, WP_011870554.1, WP_011871507.1, WP_011871765.1, WP_011872234.1, WP_011871465.1, WP_011871791.1, WP_041322155.1, WP_011869837.1, WP_011870846.1, WP_011869999.1, WP_041322205.1, WP_011870527.1, WP_011872739.1